Organism: Ananas comosus
Source: MapMan bin assignment (PLAZA 5.0)

Genes assigned to this bin (1):
- LOC109723850 (30S ribosomal protein S1, chloroplastic)

MapMan bin: Protein biosynthesis > organelle machinery > plastidial ribosome > small ribosomal subunit proteome > component psRPS1
Identifier: 17.7.2.2.1
Parent bin: Protein biosynthesis > organelle machinery > plastidial ribosome > small ribosomal subunit proteome
